A KEGG organism pathway
Organism: Endozoicomonas euniceicola (Prokaryotes > Bacteria > other Gammaproteobacteria > Endozoicomonas)
Projected from a reference pathway through KEGG orthologs, so not all of it need apply to this organism.

## Genes
mutS (NX720_25505): DNA mismatch repair protein MutS [K03555]
mutL (NX720_08345): DNA mismatch repair endonuclease MutL [K03572]
uvrD (NX720_10440): DNA helicase II [K03657; EC 5.6.2.4]
sbcB (NX720_20485): exodeoxyribonuclease I [K01141; EC 3.1.11.1]
xseA (NX720_22280): exodeoxyribonuclease VII large subunit [K03601; EC 3.1.11.6]
NX720_14650: exodeoxyribonuclease VII small subunit [K03602; EC 3.1.11.6]
recJ (NX720_22440): single-stranded-DNA-specific exonuclease RecJ [K07462; EC 3.1.-.-]
ssb (NX720_07345): single-stranded DNA-binding protein [K03111]
dnaE (NX720_25650): DNA polymerase III subunit alpha [K02337; EC 2.7.7.7]
dnaN (NX720_10860): DNA polymerase III subunit beta [K02338; EC 2.7.7.7]
dnaX (NX720_23130): DNA polymerase III subunit gamma/tau [K02343; EC 2.7.7.7]
holA (NX720_06090): DNA polymerase III subunit delta [K02340; EC 2.7.7.7]
NX720_01480: DNA polymerase III subunit delta' [K02341; EC 2.7.7.7]
dnaQ (NX720_23835): DNA polymerase III subunit epsilon [K02342; EC 2.7.7.7]
NX720_01370: DNA polymerase III subunit chi [K02339; EC 2.7.7.7]
ligA (NX720_19660): NAD-dependent DNA ligase LigA [K01972; EC 6.5.1.2]

This pathway is Mismatch repair - Endozoicomonas euniceicola.
KEGG pathway eei03430
Class: Genetic Information Processing > Replication and repair

DNA mismatch repair (MMR) is a highly conserved biological pathway that plays a key role in maintaining genomic stability. MMR corrects DNA mismatches generated during DNA replication, thereby preventing mutations from becoming permanent in dividing cells. MMR also suppresses homologous recombination and was recently shown to play a role in DNA damage signaling. Defects in MMR are associated with genome-wide instability, predisposition to certain types of cancer including HNPCC, resistance to certain chemotherapeutic agents, and abnormalities in meiosis and sterility in mammalian systems. The Escherichia coli MMR pathway has been extensively studied and is well characterized. In E. coli, the mismatch-activated MutS-MutL-ATP complex licenses MutH to incise the nearest unmethylated GATC sequence. UvrD and an exonuclease generate a gap. This gap is filled by pol III and DNA ligase. The GATC sites are then methylated by Dam. Several human MMR proteins have been identified based on their homology to E. coli MMR proteins. These include human homologs of MutS and MutL. Although E. coli MutS and MutL proteins are homodimers, human MutS and MutL homologs are heterodimers. The role of hemimethylated dGATC sites as a signal for strand discrimination is not conserved from E. coli to human. Human MMR is presumed to be nick-directed in vivo, and is thought to discriminate daughter and template strands using a strand-specific nick.
